A KEGG organism pathway
Organism: Pseudoalteromonas rubra (Prokaryotes > Bacteria > other Gammaproteobacteria > Pseudoalteromonas)
Projected from a reference pathway through KEGG orthologs, so not all of it need apply to this organism.

Reactions:
- di-trans,poly-cis-Undecaprenyl diphosphate => di-trans,poly-cis-Undecaprenyl phosphate. di-trans,poly-cis-Undecaprenyl diphosphate + H2O <=> di-trans,poly-cis-Undecaprenyl phosphate + Orthophosphate (R05627, EC 3.6.1.27). Catalysed by undecaprenyl-diphosphatase: AT705_15760; undecaprenyl-diphosphatase: AT705_12975.
- UDP-N-acetyl-alpha-D-glucosamine => UDP-2-acetamido-4-dehydro-2,6-dideoxyglucose. UDP-N-acetyl-alpha-D-glucosamine <=> UDP-2-acetamido-4-dehydro-2,6-dideoxyglucose + H2O (R10266, EC 4.2.1.135). Catalysed by UDP-N-acetylglucosamine 4,6-dehydratase: AT705_09790.
- UDP-D-glucose + 1,2-Diacyl-sn-glycerol => beta-Glc-DAG. UDP-D-glucose + 1,2-Diacyl-sn-glycerol <=> UDP + beta-Glc-DAG (R12898, EC 2.4.1.315). Catalysed by processive 1,2-diacylglycerol beta-glucosyltransferase: AT705_22950.
- UDP-D-glucose + beta-Glc-DAG => Glc2-DAG. UDP-D-glucose + beta-Glc-DAG <=> UDP + Glc2-DAG (R12899, EC 2.4.1.315). Catalysed by processive 1,2-diacylglycerol beta-glucosyltransferase: AT705_22950.

Name of this pathway: Teichoic acid biosynthesis - Pseudoalteromonas rubra
KEGG pathway prr00552
Class: Metabolism > Glycan biosynthesis and metabolism
